Pathway: Novobiocin biosynthesis - Iamia sp. SCSIO 61187
KEGG pathway iam00401
Organism: Iamia sp. SCSIO 61187 (Prokaryotes > Bacteria > Actinomycetota > Iamia)
Genes are placed on KEGG's reference pathway by orthology. The organism may not use every step.
Class: Metabolism > Biosynthesis of other secondary metabolites

Reactions:
* L-Tyrosine <=> 3-(4-Hydroxyphenyl)pyruvate. L-Tyrosine + 2-Oxoglutarate <=> 3-(4-Hydroxyphenyl)pyruvate + L-Glutamate (R00734, EC 2.6.1.1, 2.6.1.9). Catalysed by aspartate aminotransferase: HC251_20235; histidinol-phosphate aminotransferase: hisC (HC251_13615).
* Prephenate => 3-(4-Hydroxyphenyl)pyruvate. Prephenate + NAD+ <=> 3-(4-Hydroxyphenyl)pyruvate + CO2 + NADH + H+ (R01728, EC 1.3.1.12). Catalysed by prephenate dehydrogenase: HC251_09705.
